# Flagellar assembly - Leminorella richardii
KEGG pathway lri02040
Organism: Leminorella richardii (Prokaryotes > Bacteria > Enterobacteria > Leminorella)
Genes are placed on KEGG's reference pathway by orthology. The organism may not use every step.
Class: Cellular Processes > Cell motility

Genes:
* rpoD (NCTC12151_02798): Sigma-70 [K03086]
* NCTC12151_02935: RNA polymerase factor sigma-54 [K03092]
